Pathway: Bacterial chemotaxis - Polyangium aurulentum
KEGG pathway pauu02030
Organism: Polyangium aurulentum (Prokaryotes > Bacteria > Myxococcota > Polyangium)
Projected from a reference pathway through KEGG orthologs, so not all of it need apply to this organism.
Class: Cellular Processes > Cell motility

## Interactions and regulation (reference wiring, genes placed by orthology)
- E8A73_002175 [cheA] group (E8A73_002175 [cheA], E8A73_006230 [cheA], E8A73_009780 [cheA], E8A73_019035 [cheA], E8A73_026350 [cheA], E8A73_035015 [cheA], E8A73_036205 [cheA]) activates E8A73_006225 [cheY] group (E8A73_006225 [cheY], E8A73_009610 [cheY], E8A73_020220 [cheY], E8A73_026355 [cheY], E8A73_028110 [cheY]) and cheB group (cheB, E8A73_019040 [cheB], E8A73_020760 [cheB], E8A73_024175 [cheB], E8A73_029145 [cheB], E8A73_035020 [cheB], E8A73_001140 [cheBR], E8A73_020755 [cheBR], E8A73_045750 [cheBR]) by phosphorylation.
- cheB group activates and inhibits E8A73_004900 [mcp] group (E8A73_004900 [mcp], E8A73_012945 [mcp], E8A73_034995 [mcp], E8A73_036210 [mcp], E8A73_044720 [mcp], E8A73_047695 [mcp]) by demethylation.
- E8A73_004900 [mcp] group activates the complex of E8A73_006235 [cheW] group (E8A73_006235 [cheW], E8A73_006240 [cheW], E8A73_009785 [cheW], E8A73_009805 [cheW], E8A73_019015 [cheW], E8A73_019025 [cheW], E8A73_026345 [cheW], E8A73_035000 [cheW], E8A73_035010 [cheW], E8A73_036215 [cheW]) + E8A73_002175 [cheA] group.
- E8A73_036200 [cheD]/E8A73_047685 [cheD] activates E8A73_004900 [mcp] group.
- E8A73_006250 [cheR] group (E8A73_006250 [cheR], E8A73_009800 [cheR], E8A73_019020 [cheR], E8A73_024180 [cheR], E8A73_026330 [cheR], E8A73_030665 [cheR], E8A73_035005 [cheR], E8A73_036220 [cheR], E8A73_001140 [cheBR], E8A73_020755 [cheBR], E8A73_045750 [cheBR]) activates and inhibits E8A73_004900 [mcp] group by methylation.
- D-Galactose activates mglB.

## Genes
- E8A73_004900: methyl-accepting chemotaxis protein [K03406]
- E8A73_012945: hypothetical protein [K03406]
- E8A73_034995: hypothetical protein [K03406]
- E8A73_036210: MCP four helix bundle domain-containing protein [K03406]
- E8A73_044720: MCP four helix bundle domain-containing protein [K03406]
- E8A73_047695: HAMP domain-containing protein [K03406]
- mglB (E8A73_044860): galactose/glucose ABC transporter substrate-binding protein MglB [K10540]
- E8A73_002175: Hpt domain-containing protein [K03407; EC 2.7.13.3]
- E8A73_006230: chemotaxis protein CheA [K03407; EC 2.7.13.3]
- E8A73_009780: response regulator [K03407; EC 2.7.13.3]
- E8A73_019035: response regulator [K03407; EC 2.7.13.3]
- E8A73_026350: chemotaxis protein CheW [K03407; EC 2.7.13.3]
- E8A73_035015: response regulator [K03407; EC 2.7.13.3]
- E8A73_036205: chemotaxis protein CheA [K03407; EC 2.7.13.3]
- E8A73_006235: chemotaxis protein CheW [K03408]
- E8A73_006240: chemotaxis protein CheW [K03408]
- E8A73_009785: chemotaxis protein CheW [K03408]
- E8A73_009805: chemotaxis protein CheW [K03408]
- E8A73_019015: chemotaxis protein CheW [K03408]
- E8A73_019025: chemotaxis protein CheW [K03408]
- E8A73_026345: chemotaxis protein CheW [K03408]
- E8A73_035000: chemotaxis protein CheW [K03408]
- E8A73_035010: chemotaxis protein CheW [K03408]
- E8A73_036215: chemotaxis protein CheW [K03408]
- E8A73_006225: response regulator [K03413]
- E8A73_009610: response regulator [K03413]
- E8A73_020220: response regulator [K03413]
- E8A73_026355: response regulator transcription factor [K03413]
- E8A73_028110: response regulator [K03413]
- cheB (E8A73_006255): chemotaxis-specific protein-glutamate methyltransferase CheB [K03412; EC 3.1.1.61, 3.5.1.44]
- cheB (E8A73_009775): chemotaxis-specific protein-glutamate methyltransferase CheB [K03412; EC 3.1.1.61, 3.5.1.44]
- E8A73_019040: response regulator [K03412; EC 3.1.1.61, 3.5.1.44]
- E8A73_020760: chemotaxis protein CheB [K03412; EC 3.1.1.61, 3.5.1.44]
- E8A73_024175: chemotaxis protein CheB [K03412; EC 3.1.1.61, 3.5.1.44]
- cheB (E8A73_026325): chemotaxis-specific protein-glutamate methyltransferase CheB [K03412; EC 3.1.1.61, 3.5.1.44]
- E8A73_029145: chemotaxis protein CheB [K03412; EC 3.1.1.61, 3.5.1.44]
- E8A73_035020: response regulator [K03412; EC 3.1.1.61, 3.5.1.44]
- E8A73_001140: PAS domain S-box protein [K13924; EC 2.1.1.80, 3.1.1.61]
- E8A73_020755: PAS domain-containing protein [K13924; EC 2.1.1.80, 3.1.1.61]
- E8A73_045750: PAS domain S-box protein [K13924; EC 2.1.1.80, 3.1.1.61]
- E8A73_036200: GAF domain-containing protein [K03411; EC 3.5.1.44]
- E8A73_047685: GAF domain-containing protein [K03411; EC 3.5.1.44]
- E8A73_006250: protein-glutamate O-methyltransferase CheR [K00575; EC 2.1.1.80]
- E8A73_009800: protein-glutamate O-methyltransferase CheR [K00575; EC 2.1.1.80]
- E8A73_019020: hypothetical protein [K00575; EC 2.1.1.80]
- E8A73_024180: protein-glutamate O-methyltransferase CheR [K00575; EC 2.1.1.80]
- E8A73_026330: protein-glutamate O-methyltransferase CheR [K00575; EC 2.1.1.80]
- E8A73_030665: chemotaxis protein [K00575; EC 2.1.1.80]
- E8A73_035005: hypothetical protein [K00575; EC 2.1.1.80]
- E8A73_036220: protein-glutamate O-methyltransferase CheR [K00575; EC 2.1.1.80]
